Beta-alanine biosynthesis in Rostratula benghalensis

Class: Amino-acid biosynthesis. Proteins placed by automatic annotation (unreviewed entries).

Member: dihydropyrimidine dehydrogenase (NADP(+)) (EC 1.3.1.2). Genes: Dpyd (ROSBEN_R12084, A0A7L0CWA3)
  5,6-dihydrothymine + NADP(+) = thymine + NADPH + H(+) [RHEA:58284]
  5,6-dihydrouracil + NADP(+) = uracil + NADPH + H(+) [RHEA:18093]
